Organism: Geovibrio thiophilus. Proteins placed by automatic annotation (unreviewed entries).

Member: glycerol-3-phosphate dehydrogenase [NAD(P)(+)] (EC 1.1.1.94); glycerol-3-phosphate dehydrogenase (NAD(+)) (EC 1.1.1.8). Genes: gpsA (EP073_02040, A0A3R5UTP4)
  sn-glycerol 3-phosphate + NAD(+) = dihydroxyacetone phosphate + NADH + H(+) [RHEA:11092]
  sn-glycerol 3-phosphate + NADP(+) = dihydroxyacetone phosphate + NADPH + H(+) [RHEA:11096]

Pathway: glycerophospholipid metabolism (membrane lipid metabolism) in Geovibrio thiophilus.
